Organism: Zostera marina
Source: MapMan bin assignment (PLAZA 5.0)

Genes assigned to this bin (1):
- Zosma06g14210

MapMan bin: DNA damage response > nonhomologous end-joining (NHEJ) repair > Ku70-Ku80 helicase complex > component KU80
Identifier: 14.4.1.2
Parent bin: DNA damage response > nonhomologous end-joining (NHEJ) repair > Ku70-Ku80 helicase complex
